# Ribosome - Nocardiopsis moroccensis ZS3416R2A
KEGG pathway nmor03010
Organism: Nocardiopsis moroccensis ZS3416R2A (Prokaryotes > Bacteria > Actinomycetota > Streptosporangiales)
The steps and any description are KEGG's general ones. This genome's genes are matched to them by orthology.
Only part of this genome's gene assignments is listed here.
Class: Genetic Information Processing > Translation

[Genes]
  rplK (ACUKCB_24950): large subunit ribosomal protein L11 [K02867]
  rplX (ACUKCB_25080): large subunit ribosomal protein L24 [K02895]
  rpmB (ACUKCB_26505): large subunit ribosomal protein L28 [K02902]
  rpmG (ACUKCB_04795): large subunit ribosomal protein L33 [K02913]
  rpmG (ACUKCB_24880): large subunit ribosomal protein L33 [K02913]
  rpmJ (ACUKCB_25150): large subunit ribosomal protein L36 [K02919]
  rpsS (ACUKCB_25045): small subunit ribosomal protein S19 [K02965]
  rpsB (ACUKCB_26660): small subunit ribosomal protein S2 [K02967]
  rpsF (ACUKCB_21470): small subunit ribosomal protein S6 [K02990]
